Organism: Mus musculus
Source: Rat Genome Database Pathway Ontology annotations
Evidence codes: IEA electronic annotation; ISO sequence orthology; ISS sequence or structural similarity

Genes annotated directly (3):
- Erbb2 (erb-b2 receptor tyrosine kinase 2): ISO PMID:16168116
- Shc1 (src homology 2 domain-containing transforming protein C1): ISS PMID:12837289
- Tsc2 (TSC complex subunit 2): ISO PMID:14612383

Genes annotated directly: IEA from KEGG (266):
Akt1, Akt2, Akt3, Arrb1, Arrb2, Atf2, Atf4, Bdnf, Braf, Cacna1a, Cacna1b, Cacna1c, Cacna1d, Cacna1e, Cacna1f, Cacna1g, Cacna1h, Cacna1i, Cacna1s, Cacna2d1, Cacna2d2, Cacna2d3, Cacna2d4, Cacnb1, Cacnb2,
Cacnb3, Cacnb4, Cacng1, Cacng2, Cacng3, Cacng4, Cacng5, Cacng6, Cacng7, Cacng8, Casp3, Cd14, Cdc25b, Cdc42, Chp1, Chp2, Chuk, Crk, Crkl, Daxx, Ddit3, Dusp1, Dusp10, Dusp14, Dusp16,
Dusp2, Dusp22, Dusp3, Dusp4, Dusp5, Dusp6, Dusp7, Dusp8, Dusp9, Ecsit, Egf, Egfr, Elk1, Elk4, Fas, Fasl, Fgf1, Fgf10, Fgf11, Fgf12, Fgf13, Fgf14, Fgf15, Fgf16, Fgf17,
Fgf18, Fgf2, Fgf20, Fgf21, Fgf22, Fgf23, Fgf3, Fgf4, Fgf5, Fgf6, Fgf7, Fgf8, Fgf9, Fgfr1, Fgfr2, Fgfr3, Fgfr4, Flna, Flnb, Flnc, Fos, Gadd45a, Gadd45b, Gadd45g, Gna12,
Gng12, Gng14, Grb2, Hras, Hspa1a, Hspa1b, Hspa1l, Hspa2, Hspa8, Hspb1, Ikbkb, Ikbkg, Il1a, Il1b, Il1r1, Il1r2, Jun, Jund, Kras, Lamtor3, Map2k1, Map2k2, Map2k3, Map2k4, Map2k5,
Map2k6, Map2k7, Map3k1, Map3k11, Map3k12, Map3k13, Map3k14, Map3k2, Map3k20, Map3k3, Map3k4, Map3k5, Map3k6, Map3k7, Map3k8, Map4k1, Map4k2, Map4k3, Map4k4, Mapk1, Mapk10, Mapk11, Mapk12, Mapk13, Mapk14,
Mapk3, Mapk7, Mapk8, Mapk8ip1, Mapk8ip2, Mapk8ip3, Mapk9, Mapkapk2, Mapkapk3, Mapkapk5, Mapt, Max, Mecom, Mef2c, Mknk1, Mknk2, Mos, Mras, Myc, Nf1, Nfatc2, Nfatc4, Nfkb1, Nfkb2, Ngf,
Nlk, Nr4a1, Nras, Ntf3, Ntf5, Ntrk1, Ntrk2, Pak1, Pak2, Pdgfa, Pdgfb, Pdgfra, Pdgfrb, Pla2g10, Pla2g12a, Pla2g12b, Pla2g1b, Pla2g2a, Pla2g2c, Pla2g2d, Pla2g2e, Pla2g2f, Pla2g3, Pla2g4a, Pla2g4b,
Pla2g4d, Pla2g4e, Pla2g5, Pla2g6, Ppm1a, Ppm1b, Ppp3ca, Ppp3cb, Ppp3cc, Ppp3r1, Ppp3r2, Ppp5c, Prkaca, Prkacb, Prkca, Prkcb, Prkx, Ptpn5, Ptpn7, Ptprr, Rac1, Rac2, Rac3, Raf1, Rap1a,
Rap1b, Rapgef2, Rasa1, Rasa2, Rasgrf1, Rasgrf2, Rasgrp1, Rasgrp2, Rasgrp3, Rasgrp4, Rela, Relb, Rps6ka1, Rps6ka2, Rps6ka3, Rps6ka4, Rps6ka5, Rps6ka6, Rras, Rras2, Sos1, Sos2, Srf, Stk3, Stk4,
Stmn1, Tab1, Tab2, Taok1, Taok2, Taok3, Tgfb1, Tgfb2, Tgfb3, Tgfbr1, Tgfbr2, Tnf, Tnfrsf1a, Traf2, Traf6, Trp53

Further genes annotated to more specific terms (31):
Bnip2 Map3k21 Sh2d2a Ccm2 Araf Ksr2 Prkcd Txn1 Ppm1d Atm Gper1 Adm Rapgef1 Crhr2 Ptk2b Cdon Camk2b Irf1 Pebp1 Spag9 Calm1 Dusp19 Map3k10 Wnk1 Map3k9
Calm3 Ksr1 Smad1 Calm2 Dlk1 S1pr1

Pathway: mitogen activated protein kinase signaling pathway
The mitogen-activated protein kinase pathway groups several serine/threonine protein kinase mediated cascades in response to a number of extracellular stimuli. A characteristic feature of these cascades is the presence of at least three kinases in series leading to the activation of a multifunctional MAP kinase.
Identifier: PW:0000007
Parent terms: is a signaling pathway; is a serine/threonine-specific kinase mediated signaling pathway
Child terms with annotated genes: the extracellular signal-regulated Raf/Mek/Erk signaling pathway (30); stress-regulated MAPK signaling pathway (70); altered mitogen activated protein kinase pathway (6); Erk5 MAPK signaling pathway (6)
